Organism: Tenacibaculum singaporense. Proteins placed by automatic annotation (unreviewed entries).

Sub-pathway: lipid IV(A) from (3R)-3-hydroxytetradecanoyl-[acyl-carrier-protein] and UDP-N-acetyl-alpha-D-glucosamine
Step 2 of 6: UDP-3-O-acyl-N-acetylglucosamine deacetylase (EC 3.5.1.108); 3-hydroxyacyl-[acyl-carrier-protein] dehydratase (EC 4.2.1.59). Genes: lpxC (D6T69_09550, A0A3S8R7H9)
  a UDP-3-O-[(3R)-3-hydroxyacyl]-N-acetyl-alpha-D-glucosamine + H2O = a UDP-3-O-[(3R)-3-hydroxyacyl]-alpha-D-glucosamine + acetate [RHEA:67816]
  a (3R)-hydroxyacyl-[ACP] = a (2E)-enoyl-[ACP] + H2O [RHEA:13097]
Step 6 of 6: tetraacyldisaccharide 4'-kinase (EC 2.7.1.130). Genes: lpxK (D6T69_07150, A0A3Q8RMS0)
  a lipid A disaccharide + ATP = a lipid IVA + ADP + H(+) [RHEA:67840]

Pathway: lipid IV(A) biosynthesis (glycolipid biosynthesis) in Tenacibaculum singaporense.
